Ribosome 50S subunit in Herminiimonas arsenicoxydans

Genome GCA_000026125.1 (Betaproteobacteria); 32 of 33 orthologous groups present.

- RplA, Ribosomal protein L1 (COG0081): HEAR3176 (CAL63285.1, 231 aa)
- RplB, Ribosomal protein L2 (COG0090): HEAR3163 (CAL63272.1, 275 aa)
- RplC, Ribosomal protein L3 (COG0087): HEAR3166 (CAL63275.1, 224 aa)
- RplD, Ribosomal protein L4 (COG0088): HEAR3165 (CAL63274.1, 206 aa)
- RplE, Ribosomal protein L5 (COG0094): HEAR3154 (CAL63263.1, 179 aa)
- RplF, Ribosomal protein L6P/L9E (COG0097): HEAR3151 (CAL63260.1, 177 aa)
- RplI, Ribosomal protein L9 (COG0359): HEAR2159 (CAL62296.1, 150 aa)
- RplJ, Ribosomal protein L10 (COG0244): HEAR3175 (CAL63284.1, 182 aa)
- RplK, Ribosomal protein L11 (COG0080): HEAR3177 (CAL63286.1, 143 aa)
- RplL, Ribosomal protein L7/L12 (COG0222): HEAR3174 (CAL63283.1, 124 aa)
- RplM, Ribosomal protein L13 (COG0102): HEAR0240 (CAL60469.1, 142 aa)
- RplN, Ribosomal protein L14 (COG0093): HEAR3156 (CAL63265.1, 122 aa)
- RplO, Ribosomal protein L15 (COG0200): HEAR3147 (CAL63256.1, 143 aa)
- RplP, Ribosomal protein L16/L10AE (COG0197): HEAR3159 (CAL63268.1, 139 aa)
- RplQ, Ribosomal protein L17 (COG0203): HEAR3140 (CAL63249.1, 131 aa)
- RplR, Ribosomal protein L18 (COG0256): HEAR3150 (CAL63259.1, 120 aa)
- RplS, Ribosomal protein L19 (COG0335): HEAR0626 (CAL60825.1, 128 aa)
- RplT, Ribosomal protein L20 (COG0292): HEAR1798 (CAL61953.1, 119 aa)
- RplU, Ribosomal protein L21 (COG0261): HEAR2787 (CAL62903.2, 103 aa)
- RplV, Ribosomal protein L22 (COG0091): HEAR3161 (CAL63270.1, 109 aa)
- RplW, Ribosomal protein L23 (COG0089): HEAR3164 (CAL63273.1, 105 aa)
- RplX, Ribosomal protein L24 (COG0198): HEAR3155 (CAL63264.1, 104 aa)
- RplY, Ribosomal protein L25 (general stress protein Ctc) (COG1825): HEAR2894 (CAL63008.1, 210 aa)
- RpmA, Ribosomal protein L27 (COG0211): HEAR2786 (CAL62902.1, 85 aa)
- RpmB, Ribosomal protein L28 (COG0227): HEAR2469 (CAL62597.1, 78 aa)
- RpmC, Ribosomal protein L29 (COG0255): HEAR3158 (CAL63267.1, 63 aa)
- RpmD, Ribosomal protein L30/L7E (COG1841): HEAR3148 (CAL63257.1, 59 aa)
- RpmE, Ribosomal protein L31 (COG0254): HEAR0703 (CAL60897.1, 88 aa)
- RpmF, Ribosomal protein L32 (COG0333): HEAR2079 (CAL62221.1, 60 aa)
- RpmG, Ribosomal protein L33 (COG0267): HEAR2470 (CAL62598.1, 55 aa)
- RpmH, Ribosomal protein L34 (COG0230): HEAR3472 (CAL63573.1, 44 aa)
- RpmI, Ribosomal protein L35 (COG0291): HEAR1799 (CAL61954.1, 65 aa)
Not found in this genome: RpmJ (COG0257)
